glutathione-glutaredoxin redox reactions

Organism: Saccharomyces cerevisiae S288C
Source: YeastCyc 27.5
This pathway was predicted computationally in this organism.

Identifier: GLUT-REDOX-PWY
Pathway class: Reductant Biosynthesis
Evidence: computational

Reactions in order:
1. 2 glutathione + an oxidized glutaredoxin => glutathione disulfide + a reduced glutaredoxin (EC 1.8.4; PRODISULFREDUCT-A-RXN; spontaneous)
   part of the overall reaction 2 glutathione + a protein with a disulfide bond => glutathione disulfide + a protein with reduced L-cysteine residues
   enzyme: monothiol glutaredoxin, encoded by GRX3 (YDR098C), GRX5 (YPL059W)
   enzyme: protein-disulfide reductase (glutathione), encoded by GRX1 (YCL035C)
2. a protein with a disulfide bond + a reduced glutaredoxin => a protein with reduced L-cysteine residues + an oxidized glutaredoxin (EC 1.8.4; RXN0-7271)
   enzyme: monothiol glutaredoxin, encoded by GRX3 (YDR098C), GRX5 (YPL059W)

Genes (5): GRX3, GRX5, GRX1, GRX4, GRX2
